PpGpp biosynthesis in Schinkia azotoformans LMG 9581

Class: Purine metabolism. Proteins placed by automatic annotation (unreviewed entries).

Sub-pathway: ppGpp from GTP
Step 1 of 2: GTP diphosphokinase (EC 2.7.6.5). Genes: BAZO_12034 (K6D9E1)
  GTP + ATP = guanosine 3'-diphosphate 5'-triphosphate + AMP [RHEA:22088]

Not placed at a step:
Other members. Genes: BAZO_13114 (K6CWF6)
